Lysine biosynthesis in uncultured Gardnerella sp.
Subsystem of 293424.15 (emmamglass/bacterialvaginosis_interactions), a genome-scale metabolic model of uncultured Gardnerella sp.. It holds 3 reactions and 6 genes.
The model file names no subsystems; reactions are grouped by the subsystem or pathway that their identifiers have in BiGG, VMH, KEGG or MetaCyc, so a group may be only a fragment of its pathway.
Gene identifiers with a prefix, such as pacd:EGX94_09825, appear to be sequence matches in KEGG and can belong to other species.

1. Udp-N-Acetylmuramoyl-L-Alanyl-D-Glutamate:(L)-Meso-2,6-Diaminoheptanedioate Gamma-Ligase (Adp-Forming), EC 6.3.2.13
   meso-2,6-Diaminopimelate + ATP + UDP-N-acetylmuramoyl-L-alanyl-D-glutamate -> UDP-N-acetylmuramoyl-L-alanyl-D-gamma-glutamyl-meso-2-6-diaminopimelate + ADP + Phosphate + H+  (cytosol)
   Genes: pacd:EGX94_09825 or blo:BL1356 or mthm:FZP57_05255 or mfi:DSM1535_2423

2. UDP-N-acetylmuramoyl-L-alanyl-D-glutamyl-meso-2,6-diaminopimeloyl-D-alanyl-D-alanine synthetase, EC 6.3.2.10, 6.3.2.15
   Ala-Ala + UDP-N-acetylmuramoyl-L-alanyl-D-gamma-glutamyl-meso-2-6-diaminopimelate + ATP <-> UDP-N-acetylmuramoyl-L-alanyl-D-glutamyl-6-carboxy-L-lysyl-D-alanyl- D-alanine + ADP + Phosphate + H+  (cytosol)
   Genes: gva:HMPREF0424_1105

3. N-Succinyl-LL-2,6-diaminoheptanedioate amidohydrolase, EC 3.5.1.18
   N-Succinyl-L-2,6-diaminopimelate + H2O <-> Succinate + LL-2,6-Diaminopimelate  (cytosol)
   Genes: sgo:SGO_0459

Genes: gva:HMPREF0424_1105, pacd:EGX94_09825, blo:BL1356, mthm:FZP57_05255, mfi:DSM1535_2423, sgo:SGO_0459